Protein modification > lipidation > glycophosphatidylinositol (GPI) anchor addition > GPI pre-assembly > GPI N-acetylglucosamine transferase complex > component PIG-A
Actinidia chinensis, MapMan bin assignment (PLAZA 5.0)

Identifier: 18.3.4.1.1.1
Parent bin: Protein modification > lipidation > glycophosphatidylinositol (GPI) anchor addition > GPI pre-assembly > GPI N-acetylglucosamine transferase complex

Genes assigned to this bin (3):
- Actinidia03999
- Actinidia03889
- Actinidia37745
